# Peroxisome - Streptomyces griseorubiginosus
KEGG pathway sge04146
Organism: Streptomyces griseorubiginosus (Prokaryotes > Bacteria > Actinomycetota > Streptomyces)
Derived from the reference map by orthology, which does not show that the pathway is active here.
Class: Cellular Processes > Transport and catabolism

Genes
- smtA (DWG14_01436): Succinyl-CoA--L-malate CoA-transferase alpha subunit [K01796; EC 5.1.99.4]
- DWG14_01651: Long-chain-fatty-acid--CoA ligase FadD15 [K01897; EC 6.2.1.3]
- DWG14_03592: Long-chain-fatty-acid--CoA ligase FadD15 [K01897; EC 6.2.1.3]
- DWG14_05403: Long-chain-fatty-acid--CoA ligase FadD15 [K01897; EC 6.2.1.3]
- DWG14_05619: Long-chain-fatty-acid--CoA ligase FadD15 [K01897; EC 6.2.1.3]
- DWG14_06199: Long-chain-fatty-acid--CoA ligase FadD15 [K01897; EC 6.2.1.3]
- lcfB_4 (DWG14_06764): Long-chain-fatty-acid--CoA ligase [K01897; EC 6.2.1.3]
- DWG14_07802: Long-chain-fatty-acid--CoA ligase FadD13 [K01897; EC 6.2.1.3]
- DWG14_07953: Long-chain-fatty-acid--CoA ligase FadD15 [K01897; EC 6.2.1.3]
- nudC (DWG14_02961): NADH pyrophosphatase [K03426; EC 3.6.1.22]
- icd (DWG14_01232): Isocitrate dehydrogenase [NADP] [K00031; EC 1.1.1.42]
- yngG (DWG14_05330): Hydroxymethylglutaryl-CoA lyase YngG [K01640; EC 4.1.3.4]
- katE (DWG14_01693): Catalase HPII [K03781; EC 1.11.1.6]
- katA (DWG14_08077): Catalase [K03781; EC 1.11.1.6]
- sodF1_1 (DWG14_00713): Superoxide dismutase [Fe-Zn] 1 [K04564; EC 1.15.1.1]
- sodF1_2 (DWG14_05787): Superoxide dismutase [Fe-Zn] 1 [K04564; EC 1.15.1.1]
